Fatty acid beta-oxidation in Aspergillus novoparasiticus

Class: Lipid metabolism. Proteins placed by automatic annotation (unreviewed entries).

Member: enoyl-CoA hydratase 2 (EC 4.2.1.119); (3R)-hydroxyacyl-CoA dehydrogenase (EC 1.1.1.n12). Genes: BDV33DRAFT_163457 (A0A5N6F7N4)
  a (3R)-3-hydroxyacyl-CoA = a (2E)-enoyl-CoA + H2O [RHEA:26526]
  a (3R)-3-hydroxyacyl-CoA + NAD(+) = a 3-oxoacyl-CoA + NADH + H(+) [RHEA:32711]
Other members. Genes: BDV33DRAFT_204792 (A0A5N6EPZ8), BDV33DRAFT_189101 (A0A5N6F0B8), BDV33DRAFT_166160 (A0A5N6F255)
